3-deoxy-D-manno-octulosonate biosynthesis in Caenispirillum bisanense

Class: Carbohydrate biosynthesis. Proteins placed by automatic annotation (unreviewed entries).

Sub-pathway: 3-deoxy-D-manno-octulosonate from D-ribulose 5-phosphate
Step 2 of 3: 3-deoxy-8-phosphooctulonate synthase (EC 2.5.1.55). Genes: kdsA (SAMN05421508_103261, A0A286GEF6)
  D-arabinose 5-phosphate + phosphoenolpyruvate + H2O = 3-deoxy-alpha-D-manno-2-octulosonate-8-phosphate + phosphate [RHEA:14053]
